L-methionine biosynthesis via de novo pathway in Segatella oris C735

Class: Amino-acid biosynthesis. Proteins placed by automatic annotation (unreviewed entries).

Sub-pathway: L-homoserine from L-aspartate
Step 1 of 3: aspartate kinase (EC 2.7.2.4). Genes: HMPREF0665_00120 (D7NAV1)
  L-aspartate + ATP = 4-phospho-L-aspartate + ADP [RHEA:23776]
Step 1 of 3: aspartate kinase (EC 2.7.2.4); homoserine dehydrogenase (EC 1.1.1.3). Genes: HMPREF0665_00303 (D7N9H5)
  L-aspartate + ATP = 4-phospho-L-aspartate + ADP [RHEA:23776]
  L-homoserine + NAD(+) = L-aspartate 4-semialdehyde + NADH + H(+) [RHEA:15757]
  L-homoserine + NADP(+) = L-aspartate 4-semialdehyde + NADPH + H(+) [RHEA:15761]
Step 2 of 3: aspartate-semialdehyde dehydrogenase (EC 1.2.1.11). Genes: asd (HMPREF0665_02114, D7NEY3)
  L-aspartate 4-semialdehyde + phosphate + NADP(+) = 4-phospho-L-aspartate + NADPH + H(+) [RHEA:24284]

Sub-pathway: O-acetyl-L-homoserine from L-homoserine
Step 1 of 1: homoserine O-acetyltransferase (EC 2.3.1.31). Genes: metAA (HMPREF0665_00186, D7N963)
  L-homoserine + acetyl-CoA = O-acetyl-L-homoserine + CoA [RHEA:13701]
